EMBL GEMs Streptomyces catenulae NRRL B 2342: Methionine Metabolism
Organism: Streptomyces catenulae NRRL B 2342
19 reactions and 17 genes.
The model file names no subsystems; reactions are grouped by the subsystem or pathway that their identifiers have in BiGG, VMH, KEGG or MetaCyc, so a group may be only a fragment of its pathway.

- Acetyl-CoA + L-Homoserine <=> CoA + O Acetyl L homoserine in the cytosol. Homoserine O trans acetylase (EC 2.3.1.31), encoded by WP_030287323.1 or WP_078653975.1.
- Hydrogen sulfide + O Acetyl L homoserine => Acetate + H+ + L-Homocysteine in the cytosol. O acetylhomoserine  thiol  lyase (EC 2.5.1.49), encoded by WP_078653975.1.
- S-Adenosyl-L-homocysteine + H2O <=> Adenosine + L-Homocysteine in the cytosol. Adenosylhomocysteinase (EC 3.3.1.1), encoded by WP_030282304.1.
- L-Homocysteine + L-Serine => L-Cystathionine + H2O in the cytosol. Cystathionine beta synthase (EC 4.2.1.22), encoded by WP_030282197.1.
- L-Cystathionine + H2O => 2-Oxobutanoate + L-Cysteine + Ammonium in the cytosol. Cystathionine g lyase (EC 4.4.1.1), encoded by WP_030285602.1 or WP_078653975.1.
- L-Cysteine + O Acetyl L homoserine => Acetate + L-Cystathionine + H+ in the cytosol. Metb1 (EC 2.5.1.48), encoded by WP_030285993.1 or WP_078653975.1.
- L-Cystathionine + H2O => L-Homocysteine + Ammonium + Pyruvate in the cytosol. Cystathionine b-lyase (EC 4.4.1.8), encoded by WP_030283616.1 or WP_078654230.1.
- S-Adenosyl-L-methionine + L-Homocysteine => S-Adenosyl-L-homocysteine + H+ + L-Methionine in the cytosol. Homocysteine S-methyltransferase (EC 2.1.1.10), encoded by WP_030279592.1 or WP_030287720.1.
- ATP + H2O + L-Methionine => S-Adenosyl-L-methionine + Phosphate + Diphosphate in the cytosol. Methionine adenosyltransferase (EC 2.5.1.6), encoded by WP_030278597.1.
- H2O + L-Methionine => 2-Oxobutanoate + Ammonium + Methanethiol in the cytosol. Methionine g lyase (EC 4.4.1.11), encoded by WP_078653975.1.
- Hydrogen peroxide + L-Methionine => H2O + L-Methionine Sulfoxide in the cytosol. Methionine oxidation (spontaneous), spontaneous (no gene).
- L-Methionine Sulfoxide + Reduced thioredoxin => H2O + L-Methionine + Oxidized thioredoxin in the cytosol. L-methionine-S-oxide reductase (EC 1.8.4.14), encoded by (WP_030280646.1 and WP_030287854.1) or (WP_030285660.1 and WP_030287854.1) or (WP_030286841.1 and WP_030287854.1).
- Hydrogen peroxide + L-Methionine => H2O + L-methionine-R-sulfoxide in the cytosol. Methionine oxidation 2 (spontaneous), spontaneous (no gene).
- L-methionine-R-sulfoxide + Reduced thioredoxin => H2O + L-Methionine + Oxidized thioredoxin in the cytosol. L-methionine-R-sulfoxide reductase (EC 1.8.4.14), encoded by WP_030280014.1.
- 5-Methyltetrahydrofolate + L-Homocysteine => H+ + L-Methionine + 5,6,7,8-Tetrahydrofolate in the cytosol. Methionine synthase (EC 2.1.1.13), encoded by WP_030284174.1.
- L-Cysteine + O-Succinyl-L-homoserine => L-Cystathionine + H+ + Succinate in the cytosol. O-succinylhomoserine lyase (L-cysteine) (EC 2.5.1.48), encoded by WP_030285602.1 or WP_078653975.1.
- L-Homoserine + Succinyl-CoA => CoA + O-Succinyl-L-homoserine in the cytosol. Homoserine O-succinyltransferase (EC 2.3.1.46), no gene assigned.
- Hydrogen sulfide + O-Succinyl-L-homoserine => H+ + L-Homocysteine + Succinate in the cytosol. O-succinylhomoserine lyase (H2S) (EC 2.5.1.48), encoded by WP_030285602.1 or WP_078653975.1.
- H2O + O-Succinyl-L-homoserine => 2-Oxobutanoate + H+ + Ammonium + Succinate in the cytosol. O succinylhomoserine lyase  elimination   reversible (EC 4.2.99.9), encoded by WP_030285602.1 or WP_078653975.1.

Genes: WP_030282304.1, WP_078653975.1, WP_030285602.1, WP_030283616.1, WP_078654230.1, WP_030282197.1, WP_030279592.1, WP_030287720.1, WP_030287323.1, WP_030278597.1, WP_030285993.1, WP_030284174.1, WP_030280646.1, WP_030287854.1, WP_030285660.1, WP_030286841.1, WP_030280014.1